A KEGG organism pathway
Organism: Aerococcus christensenii (Prokaryotes > Bacteria > Bacilli > Aerococcus)
Genes are placed on KEGG's reference pathway by orthology. The organism may not use every step.

Reaction sequence 1
1. L-Aspartate => 4-Phospho-L-aspartate. ATP + L-Aspartate <=> ADP + 4-Phospho-L-aspartate (R00480, EC 2.7.2.4). Catalysed by aspartate kinase: AWM71_06210.
2. 4-Phospho-L-aspartate => L-Aspartate 4-semialdehyde. L-Aspartate 4-semialdehyde + Orthophosphate + NADP+ <=> 4-Phospho-L-aspartate + NADPH + H+ (R02291, EC 1.2.1.11). Catalysed by aspartate-semialdehyde dehydrogenase: AWM71_01655.
3. L-Aspartate 4-semialdehyde <=> L-Homoserine. L-Homoserine + NAD+ <=> L-Aspartate 4-semialdehyde + NADH + H+ (R01773, EC 1.1.1.3). Catalysed by homoserine dehydrogenase: AWM71_05855. Alternatively: L-Homoserine + NADP+ <=> L-Aspartate 4-semialdehyde + NADPH + H+ (R01775, EC 1.1.1.3). Catalysed by homoserine dehydrogenase: AWM71_05855.
4. L-Homoserine => O-Phospho-L-homoserine. ATP + L-Homoserine <=> ADP + O-Phospho-L-homoserine (R01771, EC 2.7.1.39). Catalysed by homoserine kinase: AWM71_05860.
5. O-Phospho-L-homoserine => L-Threonine. O-Phospho-L-homoserine + H2O <=> L-Threonine + Orthophosphate (R01466, EC 4.2.3.1). Catalysed by threonine synthase: AWM71_01785.

Further reactions
* Glycine <=> L-Serine. 5,10-Methylenetetrahydrofolate + Glycine + H2O <=> Tetrahydrofolate + L-Serine (R00945, EC 2.1.2.1). Catalysed by glycine hydroxymethyltransferase: glyA (AWM71_07600).
* Dihydrolipoylprotein => Lipoylprotein. Dihydrolipoylprotein + NAD+ <=> Lipoylprotein + NADH + H+ (R03815, EC 1.8.1.4). Catalysed by dihydrolipoyl dehydrogenase: AWM71_01755, AWM71_06345.
* D-Glycerate => 2-Phospho-D-glycerate. D-Glycerate + ATP <=> 2-Phospho-D-glycerate + ADP (R08572, EC 2.7.1.165). Catalysed by glycerate 2-kinase: AWM71_04980.
* 2-Phospho-D-glycerate <=> 3-Phospho-D-glycerate (R01518, EC 5.4.2.11, 5.4.2.12). Catalysed by 2,3-bisphosphoglycerate-dependent phosphoglycerate mutase: gpmA (AWM71_00075), gpmA (AWM71_00545), gpmA (AWM71_00550); 2,3-bisphosphoglycerate-independent phosphoglycerate mutase: AWM71_00060.

Other genes on the map
* AWM71_00700: hypothetical protein [K02437]

The pathway described above: Glycine, serine and threonine metabolism - Aerococcus christensenii
KEGG pathway acg00260
Class: Metabolism > Amino acid metabolism

Modules complete in this genome
* Threonine biosynthesis, aspartate => homoserine => threonine (M00018)
